Tryptophan metabolism in Roseobacter sp. SK209-2-6
Subsystem of E_coli_KTE31_388739.3_r30_removed (MGXlab/DNNGIOR), a genome-scale metabolic model of Roseobacter sp. SK209-2-6. It holds 7 reactions and 4 genes.
The model file names no subsystems; reactions are grouped by the subsystem or pathway that their identifiers have in BiGG, VMH, KEGG or MetaCyc, so a group may be only a fragment of its pathway.

- 3-Hydroxy-L-kynurenine + H2O → L-Alanine + 3-Hydroxyanthranilate + H+ in the cytosol. 3-Hydroxy-L-kynurenine hydrolase (EC 3.7.1.3), encoded by fig|388739.3.peg.3436.
- L-Kynurenine + H2O ⇌ L-Alanine + H+ + Anthranilate in the cytosol. L-Kynurenine hydrolase (EC 3.7.1.3), encoded by fig|388739.3.peg.3436.
- L-Tryptophan + H+ → Tryptamine + CO2 in the cytosol. L-Tryptophan decarboxy-lyase (EC 4.1.1.105, 4.1.1.28), encoded by fig|388739.3.peg.1266.
- 5-Hydroxy-L-tryptophan + H+ → Serotonin + CO2 in the cytosol. 5-Hydroxy-L-tryptophan decarboxy-lyase (EC 4.1.1.28), encoded by fig|388739.3.peg.1266.
- Indole-3-acetamide + H2O → Indoleacetate + NH3 in the cytosol. Indole-3-acetamide amidohydrolase (EC 3.5.1.4), encoded by fig|388739.3.peg.1594.
- O2 + L-Tryptophan → N-Formylkynurenine in the cytosol. L-tryptophan:oxygen 2,3-oxidoreductase (decyclizing) (EC 1.13.11.11, 1.13.11.52), encoded by fig|388739.3.peg.3435.
- 2-Amino-3-carboxymuconate semialdehyde → H2O + Quinolinate in the cytosol. rxn02989, no gene assigned.